Polypeptide chain elongation in Flavobacterium limicola

Class: Protein biosynthesis. Proteins placed by automatic annotation (unreviewed entries).

Other members. Genes: efp (BC952_1960, A0A495S2Q6)
